# Zpz_sc00046.1.g00130.1.am.mk targets (part 1 of 2)

Organism: Zoysia pacifica
Source: PlantRegMap

Genes with the motif in their promoter (1377):
Zpz_sc00001.1.g00850.1.am.mk, Zpz_sc00001.1.g01500.1.am.mk, Zpz_sc00001.1.g01900.1.am.mkhc, Zpz_sc00001.1.g02970.1.sm.mkhc, Zpz_sc00001.1.g03190.1.am.mk, Zpz_sc00002.1.g00030.1.sm.mk, Zpz_sc00002.1.g00060.1.am.mk, Zpz_sc00002.1.g00170.1.sm.mkhc, Zpz_sc00002.1.g00800.1.am.mk, Zpz_sc00002.1.g01000.1.am.mk, Zpz_sc00002.1.g01130.1.sm.mk, Zpz_sc00003.1.g01490.1.sm.mk, Zpz_sc00003.1.g01850.1.sm.mk, Zpz_sc00003.1.g01860.1.sm.mk, Zpz_sc00004.1.g00080.1.sm.mk, Zpz_sc00004.1.g01360.1.sm.mkhc, Zpz_sc00004.1.g01530.1.sm.mk, Zpz_sc00005.1.g00290.1.sm.mkhc, Zpz_sc00005.1.g00330.1.sm.mk, Zpz_sc00006.1.g00060.1.am.mk, Zpz_sc00006.1.g00570.1.am.mk, Zpz_sc00007.1.g01070.1.am.mk, Zpz_sc00007.1.g01300.1.am.mk, Zpz_sc00008.1.g00280.1.sm.mkhc, Zpz_sc00010.1.g00130.1.am.mk,
Zpz_sc00010.1.g00410.1.es.mkhc, Zpz_sc00011.1.g00700.1.am.mk, Zpz_sc00012.1.g00830.1.am.mk, Zpz_sc00013.1.g00190.1.es.mkhc, Zpz_sc00013.1.g00480.1.am.mk, Zpz_sc00013.1.g01300.1.sm.mk, Zpz_sc00015.1.g00150.1.sm.mk, Zpz_sc00015.1.g00800.1.am.mk, Zpz_sc00015.1.g00810.1.am.mk, Zpz_sc00015.1.g00920.1.am.mk, Zpz_sc00016.1.g00150.1.sm.mk, Zpz_sc00016.1.g00680.1.am.mkhc, Zpz_sc00016.1.g00920.1.am.mk, Zpz_sc00016.1.g01290.1.sm.mkhc, Zpz_sc00016.1.g01370.1.am.mk, Zpz_sc00017.1.g00310.1.sm.mk, Zpz_sc00017.1.g00490.1.am.mk, Zpz_sc00017.1.g01110.1.sm.mkhc, Zpz_sc00017.1.g01190.1.am.mk, Zpz_sc00017.1.g01210.1.am.mk, Zpz_sc00017.1.g01260.1.am.mk, Zpz_sc00017.1.g01350.1.am.mk, Zpz_sc00017.1.g01360.1.am.mk, Zpz_sc00017.1.g01470.1.am.mk, Zpz_sc00018.1.g00170.1.am.mk,
Zpz_sc00018.1.g00760.1.am.mk, Zpz_sc00019.1.g00370.1.am.mk, Zpz_sc00020.1.g00360.1.sm.mkhc, Zpz_sc00020.1.g01030.1.am.mk, Zpz_sc00022.1.g00400.1.am.mk, Zpz_sc00022.1.g00900.1.sm.mk, Zpz_sc00023.1.g00350.1.am.mk, Zpz_sc00026.1.g00050.1.am.mk, Zpz_sc00026.1.g00470.1.am.mk, Zpz_sc00026.1.g00670.1.am.mk, Zpz_sc00029.1.g00570.1.sm.mk, Zpz_sc00030.1.g00130.1.am.mk, Zpz_sc00030.1.g00790.1.am.mk, Zpz_sc00030.1.g00880.1.am.mk, Zpz_sc00031.1.g00130.1.am.mkhc, Zpz_sc00031.1.g00280.1.sm.mk, Zpz_sc00031.1.g00730.1.sm.mkhc, Zpz_sc00031.1.g01050.1.sm.mk, Zpz_sc00031.1.g01060.1.am.mk, Zpz_sc00031.1.g01220.1.am.mkhc, Zpz_sc00032.1.g00400.1.am.mk, Zpz_sc00032.1.g00420.1.sm.mk, Zpz_sc00033.1.g00430.1.am.mk, Zpz_sc00033.1.g00870.1.am.mk, Zpz_sc00034.1.g00320.1.sm.mkhc,
Zpz_sc00034.1.g00730.1.sm.mkhc, Zpz_sc00034.1.g00880.1.am.mk, Zpz_sc00036.1.g00550.1.am.mk, Zpz_sc00036.1.g00830.1.sm.mkhc, Zpz_sc00036.1.g00900.1.am.mk, Zpz_sc00036.1.g00980.1.sm.mk, Zpz_sc00037.1.g00060.1.sm.mk, Zpz_sc00037.1.g00470.1.am.mk, Zpz_sc00038.1.g00060.1.am.mk, Zpz_sc00039.1.g00380.1.am.mk, Zpz_sc00039.1.g00800.1.am.mk, Zpz_sc00042.1.g00110.1.am.mk, Zpz_sc00044.1.g00180.1.sm.mk, Zpz_sc00045.1.g00380.1.sm.mk, Zpz_sc00045.1.g00770.1.am.mk, Zpz_sc00046.1.g00280.1.sm.mkhc, Zpz_sc00046.1.g00580.1.sm.mkhc, Zpz_sc00047.1.g00080.1.am.mk, Zpz_sc00047.1.g00270.1.sm.mkhc, Zpz_sc00047.1.g00600.1.am.mk, Zpz_sc00049.1.g00040.1.sm.mkhc, Zpz_sc00049.1.g00290.1.am.mk, Zpz_sc00050.1.g00090.1.sm.mkhc, Zpz_sc00050.1.g00770.1.am.mk, Zpz_sc00051.1.g00080.1.am.mk,
Zpz_sc00054.1.g00090.1.am.mk, Zpz_sc00054.1.g00240.1.sm.mk, Zpz_sc00055.1.g00080.1.sm.mk, Zpz_sc00055.1.g00280.1.am.mk, Zpz_sc00055.1.g00500.1.sm.mkhc, Zpz_sc00057.1.g00270.1.sm.mk, Zpz_sc00057.1.g00530.1.sm.mk, Zpz_sc00058.1.g00490.1.am.mk, Zpz_sc00058.1.g00560.1.sm.mk, Zpz_sc00059.1.g00060.1.sm.mkhc, Zpz_sc00060.1.g00190.1.am.mkhc, Zpz_sc00062.1.g00060.1.am.mkhc, Zpz_sc00062.1.g00400.1.am.mk, Zpz_sc00063.1.g00290.1.sm.mk, Zpz_sc00065.1.g00150.1.sm.mk, Zpz_sc00065.1.g00300.1.sm.mkhc, Zpz_sc00067.1.g00300.1.sm.mkhc, Zpz_sc00069.1.g00420.1.am.mk, Zpz_sc00070.1.g00180.1.sm.mk, Zpz_sc00071.1.g00230.1.am.mk, Zpz_sc00072.1.g00130.1.es.mkhc, Zpz_sc00072.1.g00370.1.am.mk, Zpz_sc00074.1.g00020.1.sm.mk, Zpz_sc00074.1.g00060.1.sm.mk, Zpz_sc00074.1.g00070.1.am.mk,
Zpz_sc00074.1.g00260.1.am.mk, Zpz_sc00074.1.g00300.1.sm.mkhc, Zpz_sc00074.1.g00410.1.es.mkhc, Zpz_sc00074.1.g00710.1.am.mk, Zpz_sc00077.1.g00280.1.am.mk, Zpz_sc00077.1.g00770.1.sm.mk, Zpz_sc00077.1.g00840.1.am.mkhc, Zpz_sc00077.1.g00880.1.am.mk, Zpz_sc00079.1.g00280.1.am.mk, Zpz_sc00079.1.g00490.1.sm.mkhc, Zpz_sc00079.1.g00620.1.am.mk, Zpz_sc00080.1.g00090.1.am.mk, Zpz_sc00080.1.g00440.1.am.mk, Zpz_sc00081.1.g00030.1.sm.mk, Zpz_sc00081.1.g00220.1.sm.mk, Zpz_sc00082.1.g00090.1.sm.mk, Zpz_sc00082.1.g00160.1.am.mk, Zpz_sc00082.1.g00210.1.am.mk, Zpz_sc00083.1.g00110.1.am.mk, Zpz_sc00083.1.g00300.1.am.mk, Zpz_sc00084.1.g00030.1.sm.mk, Zpz_sc00086.1.g00120.1.am.mk, Zpz_sc00087.1.g00310.1.am.mk, Zpz_sc00087.1.g00370.1.am.mk, Zpz_sc00088.1.g00250.1.am.mk,
Zpz_sc00088.1.g00290.1.am.mk, Zpz_sc00089.1.g00010.1.es.mkhc, Zpz_sc00089.1.g00020.1.am.mk, Zpz_sc00089.1.g00260.1.am.mk, Zpz_sc00089.1.g00290.1.sm.mk, Zpz_sc00090.1.g00780.1.am.mk, Zpz_sc00093.1.g00170.1.sm.mk, Zpz_sc00094.1.g00210.1.am.mk, Zpz_sc00094.1.g00300.1.am.mk, Zpz_sc00095.1.g00360.1.am.mkhc, Zpz_sc00095.1.g00430.1.sm.mkhc, Zpz_sc00095.1.g00700.1.am.mk, Zpz_sc00096.1.g00500.1.sm.mkhc, Zpz_sc00098.1.g00160.1.sm.mk, Zpz_sc00100.1.g00070.1.am.mk, Zpz_sc00103.1.g00040.1.am.mkhc, Zpz_sc00103.1.g00470.1.sm.mk, Zpz_sc00104.1.g00180.1.sm.mkhc, Zpz_sc00104.1.g00210.1.sm.mk, Zpz_sc00104.1.g00430.1.am.mk, Zpz_sc00104.1.g00440.1.sm.mk, Zpz_sc00104.1.g00590.1.sm.mkhc, Zpz_sc00105.1.g00200.1.am.mk, Zpz_sc00105.1.g00310.1.am.mk, Zpz_sc00107.1.g00510.1.sm.mk,
Zpz_sc00108.1.g00370.1.am.mk, Zpz_sc00109.1.g00060.1.am.mkhc, Zpz_sc00109.1.g00070.1.am.mk, Zpz_sc00109.1.g00080.1.sm.mkhc, Zpz_sc00110.1.g00070.1.am.mk, Zpz_sc00110.1.g00340.1.sm.mkhc, Zpz_sc00111.1.g00360.1.sm.mk, Zpz_sc00111.1.g00600.1.sm.mkhc, Zpz_sc00113.1.g00420.1.am.mk, Zpz_sc00113.1.g00570.1.sm.mkhc, Zpz_sc00113.1.g00660.1.sm.mkhc, Zpz_sc00114.1.g00140.1.am.mk, Zpz_sc00115.1.g00500.1.am.mk, Zpz_sc00117.1.g00080.1.am.mk, Zpz_sc00118.1.g00170.1.am.mk, Zpz_sc00119.1.g00650.1.am.mk, Zpz_sc00120.1.g00620.1.sm.mkhc, Zpz_sc00121.1.g00270.1.am.mk, Zpz_sc00121.1.g00280.1.am.mk, Zpz_sc00123.1.g00180.1.am.mk, Zpz_sc00124.1.g00310.1.am.mk, Zpz_sc00124.1.g00510.1.am.mk, Zpz_sc00124.1.g00520.1.am.mkhc, Zpz_sc00125.1.g00100.1.am.mk, Zpz_sc00125.1.g00120.1.am.mk,
Zpz_sc00127.1.g00700.1.sm.mk, Zpz_sc00128.1.g00030.1.am.mk, Zpz_sc00133.1.g00030.1.sm.mk, Zpz_sc00135.1.g00090.1.sm.mkhc, Zpz_sc00137.1.g00090.1.am.mk, Zpz_sc00137.1.g00200.1.am.mk, Zpz_sc00139.1.g00040.1.am.mk, Zpz_sc00139.1.g00060.1.am.mk, Zpz_sc00139.1.g00080.1.am.mk, Zpz_sc00139.1.g00290.1.sm.mk, Zpz_sc00140.1.g00620.1.am.mkhc, Zpz_sc00140.1.g00640.1.am.mk, Zpz_sc00141.1.g00070.1.am.mk, Zpz_sc00142.1.g00710.1.sm.mk, Zpz_sc00144.1.g00020.1.am.mk, Zpz_sc00144.1.g00120.1.sm.mk, Zpz_sc00145.1.g00610.1.sm.mk, Zpz_sc00148.1.g00150.1.es.mkhc, Zpz_sc00148.1.g00680.1.sm.mk, Zpz_sc00150.1.g00320.1.sm.mk, Zpz_sc00154.1.g00050.1.sm.mk, Zpz_sc00154.1.g00160.1.sm.mkhc, Zpz_sc00155.1.g00140.1.sm.mk, Zpz_sc00155.1.g00370.1.sm.mkhc, Zpz_sc00159.1.g00040.1.sm.mk,
Zpz_sc00160.1.g00300.1.am.mk, Zpz_sc00160.1.g00310.1.am.mk, Zpz_sc00161.1.g00600.1.am.mk, Zpz_sc00162.1.g00140.1.am.mk, Zpz_sc00163.1.g00100.1.sm.mk, Zpz_sc00165.1.g00290.1.am.mk, Zpz_sc00165.1.g00500.1.sm.mk, Zpz_sc00166.1.g00410.1.am.mk, Zpz_sc00167.1.g00010.1.am.mk, Zpz_sc00167.1.g00180.1.sm.mkhc, Zpz_sc00167.1.g00390.1.sm.mk, Zpz_sc00168.1.g00290.1.sm.mkhc, Zpz_sc00173.1.g00120.1.am.mk, Zpz_sc00174.1.g00160.1.am.mkhc, Zpz_sc00174.1.g00570.1.sm.mkhc, Zpz_sc00177.1.g00020.1.sm.mkhc, Zpz_sc00181.1.g00160.1.am.mkhc, Zpz_sc00181.1.g00170.1.sm.mk, Zpz_sc00183.1.g00120.1.am.mk, Zpz_sc00187.1.g00550.1.am.mk, Zpz_sc00187.1.g00620.1.am.mk, Zpz_sc00194.1.g00530.1.sm.mk, Zpz_sc00194.1.g00630.1.sm.mk, Zpz_sc00195.1.g00080.1.sm.mkhc, Zpz_sc00196.1.g00250.1.sm.mk,
Zpz_sc00196.1.g00330.1.am.mk, Zpz_sc00196.1.g00520.1.am.mk, Zpz_sc00200.1.g00080.1.sm.mkhc, Zpz_sc00200.1.g00240.1.am.mkhc, Zpz_sc00200.1.g00280.1.sm.mkhc, Zpz_sc00200.1.g00540.1.sm.mk, Zpz_sc00202.1.g00180.1.sm.mk, Zpz_sc00206.1.g00320.1.am.mkhc, Zpz_sc00210.1.g00540.1.am.mkhc, Zpz_sc00214.1.g00020.1.sm.mk, Zpz_sc00217.1.g00280.1.am.mk, Zpz_sc00218.1.g00010.1.sm.mk, Zpz_sc00218.1.g00080.1.am.mk, Zpz_sc00222.1.g00130.1.sm.mk, Zpz_sc00222.1.g00140.1.es.mkhc, Zpz_sc00224.1.g00220.1.am.mk, Zpz_sc00225.1.g00090.1.sm.mk, Zpz_sc00226.1.g00110.1.am.mk, Zpz_sc00226.1.g00180.1.am.mkhc, Zpz_sc00227.1.g00100.1.am.mk, Zpz_sc00228.1.g00090.1.am.mk, Zpz_sc00229.1.g00010.1.am.mk, Zpz_sc00232.1.g00020.1.am.mk, Zpz_sc00233.1.g00170.1.sm.mk, Zpz_sc00233.1.g00190.1.am.mk,
Zpz_sc00234.1.g00090.1.am.mk, Zpz_sc00234.1.g00580.1.am.mk, Zpz_sc00235.1.g00020.1.sm.mk, Zpz_sc00237.1.g00670.1.am.mk, Zpz_sc00239.1.g00130.1.am.mk, Zpz_sc00242.1.g00480.1.am.mk, Zpz_sc00244.1.g00020.1.sm.mk, Zpz_sc00244.1.g00170.1.am.mk, Zpz_sc00246.1.g00050.1.am.mk, Zpz_sc00248.1.g00060.1.am.mkhc, Zpz_sc00248.1.g00070.1.am.mk, Zpz_sc00250.1.g00090.1.sm.mk, Zpz_sc00250.1.g00130.1.sm.mk, Zpz_sc00251.1.g00070.1.sm.mk, Zpz_sc00252.1.g00120.1.sm.mk, Zpz_sc00254.1.g00170.1.sm.mkhc, Zpz_sc00254.1.g00270.1.sm.mk, Zpz_sc00257.1.g00020.1.am.mk, Zpz_sc00259.1.g00540.1.sm.mk, Zpz_sc00262.1.g00130.1.sm.mk, Zpz_sc00262.1.g00150.1.am.mk, Zpz_sc00264.1.g00120.1.sm.mkhc, Zpz_sc00265.1.g00110.1.am.mkhc, Zpz_sc00266.1.g00410.1.sm.mkhc, Zpz_sc00269.1.g00120.1.am.mkhc,
Zpz_sc00270.1.g00070.1.sm.mk, Zpz_sc00275.1.g00170.1.sm.mk, Zpz_sc00276.1.g00070.1.am.mk, Zpz_sc00277.1.g00260.1.sm.mkhc, Zpz_sc00277.1.g00320.1.am.mkhc, Zpz_sc00277.1.g00380.1.am.mkhc, Zpz_sc00279.1.g00060.1.sm.mk, Zpz_sc00281.1.g00230.1.am.mk, Zpz_sc00281.1.g00430.1.am.mk, Zpz_sc00284.1.g00010.1.am.mk, Zpz_sc00284.1.g00090.1.am.mk, Zpz_sc00285.1.g00120.1.sm.mk, Zpz_sc00285.1.g00240.1.am.mk, Zpz_sc00286.1.g00170.1.am.mkhc, Zpz_sc00286.1.g00320.1.am.mk, Zpz_sc00287.1.g00110.1.am.mk, Zpz_sc00289.1.g00240.1.am.mk, Zpz_sc00289.1.g00370.1.am.mk, Zpz_sc00294.1.g00270.1.am.mk, Zpz_sc00296.1.g00040.1.sm.mk, Zpz_sc00300.1.g00050.1.sm.mk, Zpz_sc00301.1.g00030.1.sm.mkhc, Zpz_sc00301.1.g00080.1.am.mkhc, Zpz_sc00302.1.g00040.1.am.mk, Zpz_sc00306.1.g00090.1.am.mk,
Zpz_sc00306.1.g00100.1.sm.mk, Zpz_sc00306.1.g00120.1.am.mk, Zpz_sc00306.1.g00190.1.am.mk, Zpz_sc00306.1.g00320.1.am.mkhc, Zpz_sc00307.1.g00150.1.am.mk, Zpz_sc00311.1.g00120.1.am.mk, Zpz_sc00311.1.g00180.1.am.mk, Zpz_sc00315.1.g00330.1.sm.mkhc, Zpz_sc00316.1.g00190.1.sm.mk, Zpz_sc00318.1.g00150.1.sm.mk, Zpz_sc00318.1.g00270.1.sm.mkhc, Zpz_sc00323.1.g00030.1.am.mk, Zpz_sc00323.1.g00150.1.am.mk, Zpz_sc00328.1.g00120.1.am.mk, Zpz_sc00329.1.g00060.1.sm.mk, Zpz_sc00329.1.g00080.1.am.mk, Zpz_sc00331.1.g00100.1.am.mk, Zpz_sc00334.1.g00030.1.am.mk, Zpz_sc00334.1.g00290.1.am.mk, Zpz_sc00334.1.g00340.1.am.mk, Zpz_sc00334.1.g00360.1.am.mk, Zpz_sc00336.1.g00080.1.am.mkhc, Zpz_sc00336.1.g00170.1.sm.mk, Zpz_sc00336.1.g00180.1.sm.mk, Zpz_sc00336.1.g00290.1.am.mk,
Zpz_sc00338.1.g00160.1.sm.mk, Zpz_sc00345.1.g00180.1.am.mk, Zpz_sc00346.1.g00320.1.am.mk, Zpz_sc00346.1.g00520.1.am.mk, Zpz_sc00350.1.g00040.1.am.mk, Zpz_sc00355.1.g00330.1.am.mk, Zpz_sc00360.1.g00090.1.am.mkhc, Zpz_sc00360.1.g00260.1.am.mk, Zpz_sc00366.1.g00170.1.am.mk, Zpz_sc00366.1.g00260.1.am.mk, Zpz_sc00367.1.g00010.1.am.mk, Zpz_sc00368.1.g00080.1.sm.mkhc, Zpz_sc00368.1.g00120.1.sm.mk, Zpz_sc00368.1.g00320.1.sm.mkhc, Zpz_sc00370.1.g00080.1.sm.mk, Zpz_sc00374.1.g00030.1.am.mk, Zpz_sc00374.1.g00140.1.am.mk, Zpz_sc00375.1.g00410.1.sm.mkhc, Zpz_sc00377.1.g00110.1.sm.mkhc, Zpz_sc00378.1.g00070.1.sm.mkhc, Zpz_sc00378.1.g00080.1.am.mk, Zpz_sc00380.1.g00060.1.sm.mk, Zpz_sc00382.1.g00120.1.sm.mkhc, Zpz_sc00384.1.g00040.1.am.mk, Zpz_sc00385.1.g00110.1.sm.mkhc,
Zpz_sc00388.1.g00190.1.sm.mk, Zpz_sc00389.1.g00320.1.am.mk, Zpz_sc00390.1.g00060.1.am.mk, Zpz_sc00392.1.g00040.1.am.mk, Zpz_sc00393.1.g00080.1.am.mk, Zpz_sc00394.1.g00090.1.sm.mk, Zpz_sc00394.1.g00210.1.sm.mkhc, Zpz_sc00398.1.g00310.1.sm.mk, Zpz_sc00401.1.g00160.1.am.mk, Zpz_sc00403.1.g00050.1.am.mk, Zpz_sc00409.1.g00010.1.am.mk, Zpz_sc00410.1.g00350.1.sm.mkhc, Zpz_sc00414.1.g00290.1.sm.mk, Zpz_sc00415.1.g00070.1.es.mkhc, Zpz_sc00417.1.g00150.1.am.mk, Zpz_sc00418.1.g00010.1.am.mk, Zpz_sc00419.1.g00070.1.sm.mk, Zpz_sc00419.1.g00300.1.am.mk, Zpz_sc00421.1.g00130.1.am.mk, Zpz_sc00421.1.g00230.1.am.mk, Zpz_sc00423.1.g00070.1.sm.mkhc, Zpz_sc00424.1.g00170.1.sm.mkhc, Zpz_sc00425.1.g00350.1.am.mk, Zpz_sc00426.1.g00110.1.am.mkhc, Zpz_sc00427.1.g00130.1.am.mk,
Zpz_sc00429.1.g00310.1.sm.mk, Zpz_sc00431.1.g00110.1.am.mk, Zpz_sc00433.1.g00150.1.am.mkhc, Zpz_sc00435.1.g00320.1.am.mk, Zpz_sc00436.1.g00140.1.am.mk, Zpz_sc00436.1.g00200.1.am.mk, Zpz_sc00437.1.g00180.1.am.mk, Zpz_sc00438.1.g00140.1.sm.mkhc, Zpz_sc00439.1.g00100.1.sm.mkhc, Zpz_sc00441.1.g00030.1.am.mk, Zpz_sc00441.1.g00150.1.am.mk, Zpz_sc00443.1.g00300.1.sm.mkhc, Zpz_sc00444.1.g00190.1.am.mk, Zpz_sc00444.1.g00200.1.am.mk, Zpz_sc00444.1.g00230.1.sm.mkhc, Zpz_sc00446.1.g00140.1.sm.mk, Zpz_sc00451.1.g00150.1.am.mk, Zpz_sc00453.1.g00210.1.sm.mk, Zpz_sc00453.1.g00310.1.am.mk, Zpz_sc00454.1.g00010.1.am.mk, Zpz_sc00458.1.g00060.1.am.mk, Zpz_sc00459.1.g00350.1.am.mk, Zpz_sc00461.1.g00310.1.am.mk, Zpz_sc00462.1.g00010.1.am.mk, Zpz_sc00462.1.g00110.1.es.mkhc,
Zpz_sc00465.1.g00020.1.am.mk, Zpz_sc00465.1.g00090.1.sm.mk, Zpz_sc00465.1.g00250.1.am.mk, Zpz_sc00476.1.g00300.1.am.mk, Zpz_sc00478.1.g00020.1.sm.mkhc, Zpz_sc00478.1.g00090.1.am.mk, Zpz_sc00479.1.g00030.1.am.mk, Zpz_sc00484.1.g00180.1.es.mkhc, Zpz_sc00491.1.g00300.1.sm.mkhc, Zpz_sc00493.1.g00070.1.sm.mk, Zpz_sc00496.1.g00130.1.sm.mkhc, Zpz_sc00497.1.g00010.1.am.mk, Zpz_sc00497.1.g00250.1.sm.mk, Zpz_sc00497.1.g00280.1.sm.mk, Zpz_sc00497.1.g00320.1.am.mk, Zpz_sc00499.1.g00060.1.am.mk, Zpz_sc00501.1.g00220.1.am.mk, Zpz_sc00502.1.g00020.1.am.mk, Zpz_sc00503.1.g00080.1.sm.mkhc, Zpz_sc00507.1.g00090.1.am.mk, Zpz_sc00507.1.g00100.1.am.mk, Zpz_sc00509.1.g00250.1.sm.mkhc, Zpz_sc00517.1.g00020.1.am.mk, Zpz_sc00518.1.g00120.1.am.mk, Zpz_sc00523.1.g00200.1.sm.mk,
Zpz_sc00526.1.g00100.1.sm.mk, Zpz_sc00528.1.g00070.1.am.mkhc, Zpz_sc00529.1.g00310.1.sm.mk, Zpz_sc00532.1.g00080.1.sm.mkhc, Zpz_sc00532.1.g00270.1.sm.mk, Zpz_sc00532.1.g00360.1.am.mk, Zpz_sc00532.1.g00370.1.sm.mk, Zpz_sc00533.1.g00170.1.sm.mkhc, Zpz_sc00533.1.g00300.1.sm.mk, Zpz_sc00534.1.g00180.1.am.mk, Zpz_sc00535.1.g00140.1.am.mk, Zpz_sc00547.1.g00020.1.am.mk, Zpz_sc00550.1.g00020.1.am.mk, Zpz_sc00552.1.g00020.1.am.mk, Zpz_sc00559.1.g00080.1.am.mk, Zpz_sc00562.1.g00010.1.sm.mk, Zpz_sc00562.1.g00070.1.es.mkhc, Zpz_sc00562.1.g00150.1.sm.mk, Zpz_sc00562.1.g00320.1.am.mk, Zpz_sc00564.1.g00180.1.sm.mk, Zpz_sc00565.1.g00230.1.am.mk, Zpz_sc00567.1.g00020.1.sm.mk, Zpz_sc00568.1.g00050.1.am.mk, Zpz_sc00569.1.g00010.1.am.mkhc, Zpz_sc00569.1.g00040.1.sm.mkhc,
Zpz_sc00573.1.g00040.1.sm.mk, Zpz_sc00578.1.g00080.1.sm.mkhc, Zpz_sc00578.1.g00190.1.sm.mk, Zpz_sc00579.1.g00370.1.am.mk, Zpz_sc00580.1.g00290.1.sm.mk, Zpz_sc00582.1.g00090.1.am.mk, Zpz_sc00582.1.g00130.1.am.mkhc, Zpz_sc00583.1.g00060.1.am.mk, Zpz_sc00585.1.g00220.1.sm.mkhc, Zpz_sc00586.1.g00220.1.sm.mkhc, Zpz_sc00586.1.g00390.1.sm.mk, Zpz_sc00588.1.g00040.1.sm.mkhc, Zpz_sc00588.1.g00250.1.am.mk, Zpz_sc00595.1.g00360.1.sm.mkhc, Zpz_sc00596.1.g00300.1.am.mk, Zpz_sc00596.1.g00320.1.am.mk, Zpz_sc00597.1.g00100.1.am.mk, Zpz_sc00599.1.g00020.1.am.mk, Zpz_sc00600.1.g00120.1.am.mk, Zpz_sc00607.1.g00210.1.am.mk, Zpz_sc00608.1.g00180.1.sm.mk, Zpz_sc00609.1.g00200.1.am.mkhc, Zpz_sc00617.1.g00010.1.am.mk, Zpz_sc00618.1.g00060.1.am.mk, Zpz_sc00619.1.g00040.1.am.mk,
Zpz_sc00620.1.g00180.1.am.mk, Zpz_sc00621.1.g00060.1.sm.mk, Zpz_sc00622.1.g00180.1.sm.mkhc, Zpz_sc00622.1.g00200.1.am.mkhc, Zpz_sc00623.1.g00020.1.am.mk, Zpz_sc00628.1.g00240.1.sm.mkhc, Zpz_sc00628.1.g00250.1.sm.mkhc, Zpz_sc00634.1.g00090.1.am.mk, Zpz_sc00636.1.g00360.1.sm.mkhc, Zpz_sc00638.1.g00070.1.am.mkhc, Zpz_sc00638.1.g00200.1.am.mk, Zpz_sc00640.1.g00060.1.am.mk, Zpz_sc00643.1.g00120.1.am.mk, Zpz_sc00645.1.g00200.1.am.mk, Zpz_sc00645.1.g00220.1.am.mk, Zpz_sc00645.1.g00300.1.am.mk, Zpz_sc00646.1.g00170.1.am.mk, Zpz_sc00648.1.g00120.1.am.mk, Zpz_sc00649.1.g00180.1.sm.mk, Zpz_sc00653.1.g00130.1.sm.mkhc, Zpz_sc00654.1.g00260.1.am.mk, Zpz_sc00657.1.g00040.1.sm.mkhc, Zpz_sc00657.1.g00160.1.sm.mkhc, Zpz_sc00657.1.g00390.1.am.mk, Zpz_sc00658.1.g00230.1.sm.mkhc,
Zpz_sc00658.1.g00240.1.am.mk, Zpz_sc00659.1.g00360.1.sm.mk, Zpz_sc00662.1.g00010.1.am.mk, Zpz_sc00663.1.g00250.1.am.mk, Zpz_sc00666.1.g00160.1.am.mkhc, Zpz_sc00666.1.g00200.1.am.mk, Zpz_sc00669.1.g00010.1.am.mk, Zpz_sc00672.1.g00050.1.am.mk, Zpz_sc00673.1.g00040.1.sm.mk, Zpz_sc00673.1.g00170.1.am.mk, Zpz_sc00679.1.g00050.1.am.mk, Zpz_sc00688.1.g00140.1.am.mk, Zpz_sc00690.1.g00030.1.am.mk, Zpz_sc00690.1.g00200.1.sm.mkhc, Zpz_sc00691.1.g00160.1.sm.mk, Zpz_sc00695.1.g00020.1.am.mk, Zpz_sc00697.1.g00030.1.am.mk, Zpz_sc00700.1.g00010.1.sm.mkhc, Zpz_sc00703.1.g00230.1.am.mk, Zpz_sc00705.1.g00010.1.sm.mk, Zpz_sc00708.1.g00070.1.sm.mk, Zpz_sc00712.1.g00250.1.am.mk, Zpz_sc00713.1.g00070.1.am.mk, Zpz_sc00713.1.g00150.1.am.mk, Zpz_sc00714.1.g00160.1.am.mk,
Zpz_sc00720.1.g00040.1.am.mk, Zpz_sc00725.1.g00110.1.am.mk, Zpz_sc00726.1.g00020.1.sm.mk, Zpz_sc00727.1.g00010.1.am.mk, Zpz_sc00727.1.g00020.1.am.mk, Zpz_sc00727.1.g00190.1.am.mk, Zpz_sc00733.1.g00040.1.am.mkhc, Zpz_sc00737.1.g00020.1.sm.mk, Zpz_sc00739.1.g00070.1.sm.mk, Zpz_sc00739.1.g00100.1.am.mkhc, Zpz_sc00739.1.g00110.1.am.mk, Zpz_sc00739.1.g00170.1.am.mk, Zpz_sc00740.1.g00180.1.sm.mk, Zpz_sc00741.1.g00080.1.sm.mk, Zpz_sc00745.1.g00060.1.sm.mkhc, Zpz_sc00746.1.g00180.1.es.mkhc, Zpz_sc00750.1.g00070.1.am.mk, Zpz_sc00751.1.g00040.1.am.mk, Zpz_sc00752.1.g00090.1.am.mk, Zpz_sc00755.1.g00040.1.sm.mk, Zpz_sc00759.1.g00050.1.am.mk, Zpz_sc00761.1.g00070.1.sm.mk, Zpz_sc00761.1.g00150.1.am.mk, Zpz_sc00761.1.g00170.1.am.mk, Zpz_sc00764.1.g00090.1.sm.mkhc,
Zpz_sc00770.1.g00090.1.sm.mk, Zpz_sc00771.1.g00090.1.am.mk, Zpz_sc00773.1.g00070.1.sm.mkhc, Zpz_sc00773.1.g00170.1.am.mk, Zpz_sc00775.1.g00170.1.sm.mkhc, Zpz_sc00783.1.g00240.1.am.mk, Zpz_sc00790.1.g00070.1.am.mk, Zpz_sc00792.1.g00200.1.am.mk, Zpz_sc00794.1.g00120.1.sm.mk, Zpz_sc00794.1.g00270.1.am.mk, Zpz_sc00795.1.g00070.1.am.mk, Zpz_sc00796.1.g00310.1.am.mk, Zpz_sc00799.1.g00090.1.am.mk, Zpz_sc00800.1.g00030.1.am.mk, Zpz_sc00801.1.g00160.1.am.mk, Zpz_sc00802.1.g00070.1.am.mk, Zpz_sc00804.1.g00070.1.am.mk, Zpz_sc00808.1.g00050.1.am.mk, Zpz_sc00811.1.g00010.1.am.mk, Zpz_sc00812.1.g00130.1.am.mk, Zpz_sc00812.1.g00150.1.am.mk, Zpz_sc00816.1.g00050.1.sm.mk, Zpz_sc00817.1.g00060.1.am.mk, Zpz_sc00818.1.g00140.1.am.mk, Zpz_sc00818.1.g00190.1.sm.mk,
Zpz_sc00820.1.g00150.1.am.mk, Zpz_sc00823.1.g00050.1.am.mk, Zpz_sc00826.1.g00060.1.am.mk, Zpz_sc00826.1.g00090.1.am.mk, Zpz_sc00829.1.g00030.1.am.mk, Zpz_sc00833.1.g00140.1.sm.mk, Zpz_sc00835.1.g00030.1.sm.mk, Zpz_sc00835.1.g00150.1.am.mkhc, Zpz_sc00838.1.g00300.1.am.mkhc, Zpz_sc00842.1.g00010.1.am.mkhc, Zpz_sc00843.1.g00230.1.sm.mk, Zpz_sc00844.1.g00200.1.sm.mkhc, Zpz_sc00849.1.g00080.1.am.mk, Zpz_sc00850.1.g00200.1.am.mk, Zpz_sc00854.1.g00140.1.es.mkhc, Zpz_sc00856.1.g00150.1.sm.mkhc, Zpz_sc00857.1.g00100.1.sm.mkhc, Zpz_sc00859.1.g00220.1.am.mk, Zpz_sc00865.1.g00050.1.am.mk, Zpz_sc00865.1.g00200.1.am.mk, Zpz_sc00865.1.g00240.1.sm.mkhc, Zpz_sc00867.1.g00040.1.sm.mkhc, Zpz_sc00870.1.g00140.1.am.mk, Zpz_sc00883.1.g00010.1.sm.mkhc, Zpz_sc00885.1.g00040.1.es.mkhc,
Zpz_sc00885.1.g00120.1.am.mk, Zpz_sc00889.1.g00350.1.am.mk, Zpz_sc00889.1.g00360.1.am.mk, Zpz_sc00890.1.g00090.1.am.mk, Zpz_sc00903.1.g00050.1.am.mk, Zpz_sc00904.1.g00040.1.es.mkhc, Zpz_sc00908.1.g00140.1.sm.mk, Zpz_sc00911.1.g00110.1.sm.mkhc, Zpz_sc00911.1.g00280.1.am.mk, Zpz_sc00912.1.g00180.1.sm.mk, Zpz_sc00921.1.g00080.1.am.mk, Zpz_sc00923.1.g00320.1.am.mkhc, Zpz_sc00925.1.g00010.1.am.mk, Zpz_sc00926.1.g00050.1.am.mk, Zpz_sc00926.1.g00060.1.am.mk, Zpz_sc00926.1.g00130.1.am.mkhc, Zpz_sc00928.1.g00230.1.am.mk, Zpz_sc00928.1.g00260.1.am.mk, Zpz_sc00931.1.g00090.1.am.mk, Zpz_sc00933.1.g00150.1.am.mkhc, Zpz_sc00938.1.g00040.1.am.mk, Zpz_sc00938.1.g00090.1.am.mk, Zpz_sc00942.1.g00060.1.sm.mk, Zpz_sc00943.1.g00120.1.am.mk, Zpz_sc00945.1.g00090.1.am.mk,
Zpz_sc00947.1.g00010.1.am.mk, Zpz_sc00948.1.g00040.1.am.mk, Zpz_sc00948.1.g00170.1.am.mk, Zpz_sc00951.1.g00210.1.sm.mkhc, Zpz_sc00954.1.g00110.1.sm.mkhc, Zpz_sc00957.1.g00010.1.am.mk, Zpz_sc00970.1.g00200.1.am.mk, Zpz_sc00981.1.g00040.1.am.mk, Zpz_sc00982.1.g00040.1.sm.mkhc, Zpz_sc00984.1.g00140.1.es.mkhc, Zpz_sc00991.1.g00090.1.am.mk, Zpz_sc00996.1.g00080.1.am.mk, Zpz_sc01002.1.g00040.1.am.mk, Zpz_sc01003.1.g00220.1.sm.mkhc, Zpz_sc01007.1.g00010.1.am.mk, Zpz_sc01022.1.g00180.1.am.mk, Zpz_sc01024.1.g00040.1.sm.mk, Zpz_sc01025.1.g00070.1.am.mk, Zpz_sc01028.1.g00170.1.am.mkhc, Zpz_sc01030.1.g00090.1.am.mk, Zpz_sc01033.1.g00150.1.am.mk, Zpz_sc01041.1.g00090.1.sm.mk, Zpz_sc01046.1.g00100.1.am.mk, Zpz_sc01053.1.g00010.1.am.mk, Zpz_sc01053.1.g00080.1.am.mk,
Zpz_sc01057.1.g00100.1.am.mk, Zpz_sc01057.1.g00110.1.am.mk, Zpz_sc01057.1.g00160.1.sm.mk, Zpz_sc01059.1.g00060.1.am.mk, Zpz_sc01061.1.g00050.1.am.mk, Zpz_sc01065.1.g00050.1.am.mk, Zpz_sc01065.1.g00100.1.am.mk, Zpz_sc01066.1.g00060.1.sm.mk, Zpz_sc01067.1.g00040.1.sm.mk, Zpz_sc01067.1.g00120.1.sm.mk, Zpz_sc01068.1.g00020.1.sm.mk, Zpz_sc01069.1.g00130.1.am.mk, Zpz_sc01070.1.g00160.1.am.mk, Zpz_sc01070.1.g00170.1.sm.mk, Zpz_sc01071.1.g00110.1.am.mk, Zpz_sc01072.1.g00120.1.sm.mkhc, Zpz_sc01075.1.g00110.1.sm.mk, Zpz_sc01076.1.g00050.1.sm.mkhc, Zpz_sc01077.1.g00070.1.sm.mkhc, Zpz_sc01083.1.g00090.1.sm.mk, Zpz_sc01084.1.g00110.1.sm.mk, Zpz_sc01085.1.g00030.1.sm.mk, Zpz_sc01085.1.g00040.1.am.mk, Zpz_sc01086.1.g00200.1.sm.mk, Zpz_sc01095.1.g00050.1.sm.mk
